EMBL GEMs Lactobacillus kimchiensis DSM 24716: Starch and sucrose metabolism
Organism: Lactobacillus kimchiensis DSM 24716
4 reactions and 5 genes.
The model file names no subsystems; reactions are grouped by the subsystem or pathway that their identifiers have in BiGG, VMH, KEGG or MetaCyc, so a group may be only a fragment of its pathway.

reaction | equation | compartment | EC | gene rule | PMID
Beta-glucosidase | H2O + Cellobiose → 2 D-Glucose | cytosol | 3.2.1.74 | WP_057880940.1 | -
Beta-glucoside kinase | ATP + H2O + Cellobiose → ADP + D-Glucose 6-phosphate + D-Glucose + H+ | cytosol | - | WP_057881060.1 | -
Alpha glucosidase | H2O + Maltose → 2 D-Glucose | cytosol | 3.2.1.20 | WP_057879555.1 or WP_057881484.1 | -
Maltose phosphorylase | Maltose + Phosphate → D-Glucose + Beta D Glucose 1 phosphate | cytosol | 2.4.1.8 | WP_057879549.1 | -

Genes: WP_057880940.1, WP_057881060.1, WP_057879555.1, WP_057881484.1, WP_057879549.1